MapMan bin: RNA processing > RNA modification > tRNA methylation > TRM8-TRM82 tRNA guanosine-methyltransferase complex > component TRM82
Species: Zoysia japonica ssp. nagirizaki
Database: MapMan bin assignment (PLAZA 5.0)
Identifier: 16.5.7.3.2
Parent bin: RNA processing > RNA modification > tRNA methylation > TRM8-TRM82 tRNA guanosine-methyltransferase complex

Genes assigned to this bin (1):
- Zjn_sc00014.1.g03960.1.sm.mkhc
